Lipoprotein biosynthesis (diacylglyceryl transfer) in Hyphomonas adhaerens MHS-3

Class: Protein modification. Proteins placed by automatic annotation (unreviewed entries).

Member: phosphatidylglycerol--prolipoprotein diacylglyceryl transferase (EC 2.5.1.145). Genes: lgt (HAD_07815, A0A069E6G9)
  L-cysteinyl-[prolipoprotein] + a 1,2-diacyl-sn-glycero-3-phospho-(1'-sn-glycerol) = an S-1,2-diacyl-sn-glyceryl-L-cysteinyl-[prolipoprotein] + sn-glycerol 1-phosphate + H(+) [RHEA:56712]
